One subsystem of AGORA2 Salmonella bongori N268 08, a genome-scale metabolic model of Salmonella bongori N268 08, version 2.01: 10 reactions and 9 genes.

- 5-amino-1-(5-phospho-D-ribosyl)imidazole-4-carboxylate + H+ → 5-amino-1-(5-phospho-D-ribosyl)imidazole + CO2 in the cytosol. 5aizc decarboxylase (EC 4.1.1.21), encoded by (A464_RS02525 and A464_RS02520) or A464_RS02520 or A464_RS02525. MetaNetX MNXR81638.
- Adenosine + H2O + H+ → Inosine + Ammonium in the cytosol. Adenosine Deaminase (EC 3.5.4.4), encoded by A464_RS07225. Rhea 24411; KEGG R01560; MetaNetX MNXR95432.
- Inosine + phosphate ⇌ Hypoxanthine + alpha-D-Ribose 1-phosphate in the cytosol. Purine-Nucleoside Phosphorylase (Inosine) (EC 2.4.2.1, 2.4.2.15), encoded by A464_RS22385. Rhea 27649; KEGG R01863; MetaNetX MNXR103347.
- Deoxyinosine + phosphate ⇌ 2-Deoxy-D-ribose 1-phosphate + Hypoxanthine in the cytosol. Purine-Nucleoside Phosphorylase (Deoxyinosine) (EC 2.4.2.1, 2.4.2.4), encoded by A464_RS22385. Rhea 27753; KEGG R02748; MetaNetX MNXR103348.
- 2-deoxyadenosine + phosphate ⇌ 2-Deoxy-D-ribose 1-phosphate + Adenine in the cytosol. Purine-Nucleoside Phosphorylase (Deoxyadenosine) (EC 2.4.2.1), encoded by A464_RS22385. Rhea 27745; KEGG R02557; MetaNetX MNXR103344.
- Deoxyguanosine + phosphate ⇌ 2-Deoxy-D-ribose 1-phosphate + Guanine in the cytosol. Purine-Nucleoside Phosphorylase (Deoxyguanosine) (EC 2.4.2.1, 2.4.2.4), encoded by A464_RS22385. Rhea 27741; KEGG R01969; MetaNetX MNXR103346.
- Guanosine + phosphate ⇌ Guanine + alpha-D-Ribose 1-phosphate in the cytosol. Purine-Nucleoside Phosphorylase (Guanosine) (EC 2.4.2.1, 2.4.2.15), encoded by A464_RS22385. Rhea 13236; KEGG R02147; MetaNetX MNXR103345.
- Adenosine + H2O → Adenine + D-ribose in the cytosol. adenosine hydrolase (EC 3.2.2.8), encoded by A464_RS03010. MetaNetX MNXR68287.
- H2O + IMP → Inosine + phosphate in the cytosol. 5-Nucleotidase (IMP) (EC 3.1.3.5, 3.1.3.99), encoded by A464_RS19970 or A464_RS00165. Rhea 27721; KEGG R01126; MetaNetX MNXR102030.
- Diphosphate + Xanthosine 5-phosphate ⇌ 5-Phospho-alpha-D-ribose 1-diphosphate + Xanthine in the cytosol. Xanthine phosphoribosyltransferase, reversible (EC 2.4.2.22, 2.4.2.8), encoded by A464_RS00810 or A464_RS01330. MetaNetX MNXR70076.

Subsystem: Purine catabolism